Clusters of the STRING functional association network
Organism: Chara braunii

Molybdenum cofactor biosynthesis: CBR_g51496, CBR_g53784, CBR_g72677, CBR_g23014, CBR_g36677
Protein lipoylation, and Tricarboxylic acid biosynthetic process: CBR_g23172, CBR_g36949, CBR_g38019, TPK1, CBR_g46719, CBR_g54240, CBR_g10962, CBR_g16093, CBR_g18683, CBR_g26343, CBR_g58409
Protein lipoylation: CBR_g38019, CBR_g54240, CBR_g10962, CBR_g18683, CBR_g58409
HDR through Single Strand Annealing (SSA), and PCNA-Dependent Long Patch Base Excision Repair: CBR_g74987, CBR_g75, CBR_g74, CBR_g180, CBR_g295, CBR_g290, CBR_g292, CBR_g3463, CBR_g3464, CBR_g8656, CBR_g23266, CBR_g29321, CBR_g34284, CBR_g34731, FEN1, CBR_g49975, CBR_g49986, CBR_g49985, CBR_g61472, CBR_g61476, CBR_g3709, CBR_g8027, CBR_g8991, CBR_g10932, CBR_g12297, CBR_g12756, CBR_g16825, CBR_g17098, CBR_g18722, CBR_g21873, CBR_g21883, CBR_g23346, CBR_g26360, CBR_g29296, CBR_g29736, CBR_g29774, CBR_g31434, CBR_g36292, CBR_g36402, CBR_g37119, CBR_g37446, CBR_g39230, CBR_g41486, CBR_g41660, CBR_g44539, CBR_g48040, CBR_g48156, CBR_g48844, CBR_g51010, CBR_g55372, CBR_g56098
PCNA-Dependent Long Patch Base Excision Repair, and HDR through Single Strand Annealing (SSA): CBR_g74987, CBR_g74, CBR_g180, CBR_g295, CBR_g290, CBR_g292, CBR_g3463, CBR_g3464, CBR_g8656, CBR_g23266, CBR_g29321, CBR_g34284, CBR_g34731, FEN1, CBR_g49975, CBR_g49986, CBR_g49985, CBR_g61472, CBR_g61476, CBR_g8027, CBR_g8991, CBR_g10932, CBR_g12297, CBR_g12756, CBR_g16825, CBR_g17098, CBR_g18722, CBR_g23346, CBR_g26360, CBR_g29296, CBR_g29736, CBR_g29774, CBR_g31434, CBR_g36292, CBR_g36402, CBR_g37119, CBR_g37446, CBR_g39230, CBR_g41486, CBR_g44539, CBR_g48040, CBR_g48156, CBR_g48844, CBR_g51010, CBR_g55372, CBR_g56098
PCNA-Dependent Long Patch Base Excision Repair, and HDR through Single Strand Annealing (SSA): CBR_g74, CBR_g180, CBR_g295, CBR_g290, CBR_g292, CBR_g8656, CBR_g23266, CBR_g29321, CBR_g34284, CBR_g34731, FEN1, CBR_g49975, CBR_g49986, CBR_g49985, CBR_g61472, CBR_g61476, CBR_g8027, CBR_g8991, CBR_g10932, CBR_g12297, CBR_g12756, CBR_g17098, CBR_g18722, CBR_g23346, CBR_g26360, CBR_g29296, CBR_g29736, CBR_g31434, CBR_g36292, CBR_g36402, CBR_g37119, CBR_g37446, CBR_g39230, CBR_g41486, CBR_g44539, CBR_g48040, CBR_g48156, CBR_g48844, CBR_g51010, CBR_g55372, CBR_g56098
PCNA-Dependent Long Patch Base Excision Repair, and HDR through Single Strand Annealing (SSA): CBR_g180, CBR_g8656, CBR_g23266, CBR_g34284, FEN1, CBR_g49975, CBR_g49986, CBR_g49985, CBR_g61472, CBR_g61476, CBR_g8027, CBR_g8991, CBR_g10932, CBR_g17098, CBR_g23346, CBR_g26360, CBR_g29296, CBR_g29736, CBR_g31434, CBR_g36292, CBR_g36402, CBR_g37119, CBR_g39230, CBR_g41486, CBR_g48156, CBR_g51010, CBR_g55372, CBR_g56098
PCNA-Dependent Long Patch Base Excision Repair, and Checkpoint clamp complex: CBR_g180, CBR_g8656, CBR_g23266, FEN1, CBR_g49986, CBR_g49985, CBR_g61472, CBR_g61476, CBR_g8027, CBR_g8991, CBR_g10932, CBR_g17098, CBR_g23346, CBR_g26360, CBR_g29296, CBR_g29736, CBR_g31434, CBR_g37119, CBR_g39230, CBR_g41486, CBR_g48156, CBR_g51010, CBR_g55372
PCNA-Dependent Long Patch Base Excision Repair, and Checkpoint clamp complex: CBR_g180, CBR_g8656, FEN1, CBR_g49986, CBR_g49985, CBR_g61472, CBR_g61476, CBR_g8027, CBR_g8991, CBR_g10932, CBR_g23346, CBR_g26360, CBR_g29296, CBR_g39230, CBR_g41486, CBR_g48156, CBR_g51010, CBR_g55372
DNA replication factor C complex, and Checkpoint clamp complex: CBR_g180, CBR_g8656, CBR_g49986, CBR_g61472, CBR_g61476, CBR_g8027, CBR_g8991, CBR_g10932, CBR_g23346, CBR_g26360, CBR_g29296, CBR_g48156, CBR_g51010
DNA replication factor C complex: CBR_g49986, CBR_g61476, CBR_g8027, CBR_g10932, CBR_g29296
Checkpoint clamp complex, and DNA polymerase III complex: CBR_g180, CBR_g8656, CBR_g61472, CBR_g48156, CBR_g51010
Mixed, incl. Exonuclease, and Helix-turn-helix domain: FEN1, CBR_g49985, CBR_g39230, CBR_g41486, CBR_g55372
Mixed, incl. 5-3 exonuclease, and Replication fork reversal: CBR_g34284, CBR_g49975, CBR_g36292, CBR_g36402, CBR_g56098
Sensing of DNA Double Strand Breaks, and BRCA1-associated: CBR_g295, CBR_g290, CBR_g292, CBR_g29321, CBR_g12297, CBR_g18722, CBR_g37446, CBR_g44539, CBR_g48040, CBR_g48844
Mre11 complex, and BRCA1-associated: CBR_g295, CBR_g29321, CBR_g44539, CBR_g48040, CBR_g48844
DNA recombination and repair protein Rad51-like, C-terminal: CBR_g19765, CBR_g28512, CBR_g29371, CBR_g6685, CBR_g8885, CBR_g23396, CBR_g49283
Error-prone translesion synthesis: CBR_g29914, CBR_g29916, CBR_g29912, CBR_g29920, CBR_g41215, CBR_g6402, CBR_g17833, CBR_g20120, CBR_g26314, CBR_g30567
Error-prone translesion synthesis: CBR_g29912, CBR_g29920, CBR_g41215, CBR_g20120, CBR_g26314
UmuC domain, and Zinc-ribbon: CBR_g29914, CBR_g29916, CBR_g6402, CBR_g17833, CBR_g30567
Mismatched DNA binding: CBR_g24261, CBR_g38452, CBR_g38458, CBR_g57062, CBR_g57073, CBR_g57065, CBR_g547, CBR_g11107, CBR_g16855, CBR_g22305, CBR_g24047, CBR_g31950, CBR_g41115, CBR_g41117, CBR_g46895
Mismatch repair complex, and MutS, connector domain superfamily: CBR_g24261, CBR_g38452, CBR_g38458, CBR_g57062, CBR_g11107, CBR_g24047, CBR_g31950, CBR_g41115, CBR_g41117, CBR_g46895
Mismatch repair complex: CBR_g11107, CBR_g24047, CBR_g31950, CBR_g41117, CBR_g46895
DNA mismatch repair MutS family: CBR_g24261, CBR_g38452, CBR_g38458, CBR_g57062, CBR_g41115
Fanconi Anemia Pathway, and Meiotic chromosome separation: CBR_g397, CBR_g28567, CBR_g31178, CBR_g51513, CBR_g54163, CBR_g54165, CBR_g470, CBR_g884, CBR_g998, CBR_g1000, CBR_g3147, CBR_g4857, CBR_g7993, CBR_g12376, CBR_g20121, CBR_g20119, CBR_g22012, CBR_g39044, CBR_g39228, CBR_g39432, CBR_g41469, CBR_g44528, CBR_g50948, CBR_g51918, CBR_g69645
Fanconi Anemia Pathway, and Meiotic chromosome separation: CBR_g397, CBR_g28567, CBR_g31178, CBR_g51513, CBR_g54163, CBR_g54165, CBR_g470, CBR_g3147, CBR_g4857, CBR_g7993, CBR_g12376, CBR_g20121, CBR_g20119, CBR_g22012, CBR_g39044, CBR_g39228, CBR_g39432, CBR_g44528, CBR_g51918, CBR_g69645
Meiotic chromosome separation, and Fanconi Anemia Pathway: CBR_g28567, CBR_g31178, CBR_g51513, CBR_g54163, CBR_g470, CBR_g4857, CBR_g20121, CBR_g20119, CBR_g22012, CBR_g39044, CBR_g39228, CBR_g44528, CBR_g69645
Mixed, incl. Pyrimidine dimer repair by nucleotide-excision repair, and DNA polymerase binding: CBR_g28567, CBR_g51513, CBR_g54163, CBR_g22012, CBR_g39044, CBR_g39228, CBR_g69645
Restriction endonuclease type II-like, and Slx1-Slx4 complex: CBR_g470, CBR_g4857, CBR_g20121, CBR_g20119, CBR_g44528
Mixed, incl. Fanconi anaemia protein FancD2 nuclease, and Flap-structured DNA binding: CBR_g397, CBR_g54165, CBR_g3147, CBR_g12376, CBR_g39432, CBR_g51918
Double-strand break repair via nonhomologous end joining, and POLB-Dependent Long Patch Base Excision Repair: CBR_g3482, CBR_g19836, CBR_g20362, CBR_g23739, CBR_g29902, CBR_g40921, CBR_g66772, CBR_g74695, CBR_g78871, CBR_g1120, CBR_g3816, CBR_g12038, CBR_g19434, CBR_g28805, CBR_g30081, CBR_g33918, CBR_g35050, CBR_g37246, CBR_g41704, CBR_g45475, CBR_g45434, CBR_g48616, CBR_g49338, CBR_g50203, CBR_g50206, CBR_g57225, CBR_g72019
Double-strand break repair via nonhomologous end joining, and APEX1-Independent Resolution of AP Sites via the Single Nucleotide Replacement Pathway: CBR_g3482, CBR_g23739, CBR_g29902, CBR_g66772, CBR_g19434, CBR_g30081, CBR_g33918, CBR_g35050, CBR_g45475, CBR_g45434, CBR_g48616, CBR_g50203, CBR_g50206
Response to X-ray, and DNA ligase N terminus: CBR_g29902, CBR_g19434, CBR_g30081, CBR_g33918, CBR_g35050
DNA ligation, and Macro domain: CBR_g3482, CBR_g23739, CBR_g45475, CBR_g45434, CBR_g50206
Mixed, incl. POLB-Dependent Long Patch Base Excision Repair, and DNA translocase activity: CBR_g19836, CBR_g20362, CBR_g74695, CBR_g78871, CBR_g1120, CBR_g3816, CBR_g12038, CBR_g37246, CBR_g41704, CBR_g49338, CBR_g57225, CBR_g72019
Mixed, incl. DNA translocase activity, and XPG conserved site: CBR_g20362, CBR_g74695, CBR_g3816, CBR_g37246, CBR_g72019
POLB-Dependent Long Patch Base Excision Repair: CBR_g19836, CBR_g78871, CBR_g1120, CBR_g41704, CBR_g49338, CBR_g57225
Mixed, incl. Phosphatidylinositol 3- and 4-kinase, and Histone methyltransferase activity (H3-K36 specific): CBR_g297, CBR_g563, CBR_g3337, CBR_g5734, CBR_g26415
Activation of the pre-replicative complex, and DNA polymerase complex: CBR_g83733, MCM7, CBR_g381, CBR_g19784, CBR_g29836, CBR_g30807, CBR_g31252, CBR_g34308, CBR_g37700, CBR_g58810, CBR_g63079, CBR_g870, CBR_g2972, CBR_g3704, CBR_g4805, CBR_g6357, CBR_g6665, CBR_g8395, CBR_g8413, CBR_g8396, CBR_g10818, CBR_g12702, CBR_g19153, CBR_g21769, CBR_g22037, CBR_g22272, CBR_g22285, CBR_g22287, CBR_g23402, CBR_g23403, CBR_g26038, CBR_g26315, CBR_g30227, CBR_g30228, CBR_g30932, CBR_g31090, CBR_g33934, CBR_g34218, CBR_g36415, CBR_g37224, CBR_g38120, CBR_g38777, CBR_g38861, CBR_g38906, CBR_g40148, CBR_g40405, CBR_g41485, CBR_g41620, PIEZO, CBR_g45308, CBR_g45479, CBR_g49381, CBR_g49379, CBR_g50446, CBR_g51004, CBR_g52284
Activation of the pre-replicative complex, and Delta DNA polymerase complex: CBR_g83733, MCM7, CBR_g29836, CBR_g30807, CBR_g34308, CBR_g37700, CBR_g58810, CBR_g63079, CBR_g870, CBR_g3704, CBR_g4805, CBR_g6665, CBR_g8395, CBR_g8413, CBR_g8396, CBR_g10818, CBR_g12702, CBR_g19153, CBR_g21769, CBR_g22272, CBR_g22285, CBR_g22287, CBR_g23402, CBR_g23403, CBR_g26038, CBR_g26315, CBR_g30227, CBR_g30228, CBR_g30932, CBR_g31090, CBR_g33934, CBR_g34218, CBR_g36415, CBR_g38120, CBR_g38777, CBR_g38861, CBR_g38906, CBR_g40148, CBR_g40405, CBR_g41485, CBR_g41620, CBR_g45308, CBR_g45479, CBR_g49381, CBR_g49379, CBR_g50446, CBR_g51004, CBR_g52284
